Exchange and demand reactions in Algoriphagus marincola DSM 16067
Subsystem of EMBL GEMs Algoriphagus marincola DSM 16067, a genome-scale metabolic model of Algoriphagus marincola DSM 16067. It holds 134 reactions.

Boundary reactions, extracellular space, both ways: D-Glucose; H2O; H+; 3,4-Dihydroxybenzoate; L-Leucine; 3-Methylbutanoic acid; 3-Oxoadipate; L-alanine-D-glutamate-meso-2,6-diaminoheptanedioate; L-Alanine; 4-Hydroxy-L-threonine; Chloride; 5-Dehydro-D-gluconate; L-Arabinose; Acetoacetate; Acetaldehyde; Acetate; Choline; Phosphate; Ammonium; L-Malate; D-Alanyl-D-alanine; L-Asparagine; L-Cysteine; D-Alanine; L-Glutamine; Glycine; L-Arginine; Cys-Gly; Maltose; Amylose (n=300 repeat units, alpha-1,4-glc); D Arabinose; Fe3+; L-Lysine; Ornithine; Potassium; L-Proline; Cellobiose; Methanol; Butyrate (n-C4:0); Calcium; Cellulose (n=4 repeating units); Choline sulfate; Citrate; Magnesium; Mn2+; Co2+; Zinc; Succinate; Formate; Oxalate; CO2; Cu2+; O2; L-Glutamate; Cytidine; Decanoate (n-C10:0); Deoxycytidine; D-Serine; Celluose (n=500 repeating units, beta-1,4 glc); D-Galacturonate; Ethanolamine; Ethanol; H2; Fe2+; L-Fucose; Glycerophosphoglycerol; D-Galactose; Galactitol; Reduced glutathione; D-Gluconate; D-Glucuronate; Beta-1,3/1,4-glucan (Barley, n=1500, Glc beta1->3,4 Glc); Beta-1,3/1,4-glucan (Barley, n=6, Glc beta1->3,4 Glc); Beta-1,3/1,4-glucan (Barley, n=4, Glc beta1->3,4 Glc); D-Glyceraldehyde; Glycine betaine; Glycolate; Glycogen (n=1500 repeat units) (glc alpha 1,4/6 glc); Glycerol; Guanine; Hydrogen sulfide; Hexanesulfonate; 4-Hydroxyphenylacetate; Hypoxanthine; Taurine; Isobutyrate; Isocitrate; L-Idonate; L-Isoleucine; Myo-Inositol; KDO(2)-lipid IV(A); Lactose; L-alanine-D-glutamate; L-alanine-L-glutamate; L-Lactate; Laminaribiose; Laminarin (n=30 repeat units, beta -1,3 glc); Melibiose; Molybdate; Undecaprenyl diphosphate; NMN; Nitrite; Nitrate; Uridine; Undecaprenyl diphosphate galactose-rhamnose-mannose-abequose-acetyl; Octanoate (n-C8:0); Phenylacetic acid; Phthiocerol dimycocerosate A (Mtb); Propionate (n-C3:0); Pyridoxine; Pyruvate; Sulfate; L-Valine; Raffinose; Spermidine; Urea; Salmochelin-S4-Fe-III; Salmochelin-S4; D-Sorbitol; Sulfur; Tetrathionate; Thiamin; Thymidine; Toluene; Thiosulfate; Undecaprenyl phosphate; Xylan (12 backbone units, 3 glcur side chain); Xylan (4 backbone units, 1 glcur side chain); Xylan (8 backbone units, 2 glcur side chain); D-Xylose.
Boundary reactions, cytosol, leaves the system: 5'-deoxyribose; Bis-molybdopterin guanine dinucleotide; Heme O; Siroheme.